(R)-pantothenate biosynthesis in Smittium megazygosporum

Class: Cofactor biosynthesis. Proteins placed by automatic annotation (unreviewed entries).

Sub-pathway: (R)-pantoate from 3-methyl-2-oxobutanoate
Step 1 of 2: 3-methyl-2-oxobutanoate hydroxymethyltransferase (EC 2.1.2.11). Genes: BB560_004930 (A0A2T9Z7V3)
  (6R)-5,10-methylene-5,6,7,8-tetrahydrofolate + 3-methyl-2-oxobutanoate + H2O = 2-dehydropantoate + (6S)-5,6,7,8-tetrahydrofolate [RHEA:11824]

Sub-pathway: (R)-pantothenate from (R)-pantoate and beta-alanine
Step 1 of 1: pantoate--beta-alanine ligase (AMP-forming) (EC 6.3.2.1). Genes: BB560_005756 (A0A2T9YXY8), BB560_005173 (A0A2T9Z761), BB560_004032 (A0A2T9ZAC7)
  (R)-pantoate + beta-alanine + ATP = (R)-pantothenate + AMP + diphosphate + H(+) [RHEA:10912]
